# Protein homeostasis > ubiquitin-proteasome system > ubiquitin-fold protein conjugation > URM conjugation

Organism: Cucumis sativus L.
Source: MapMan bin assignment (PLAZA 5.0)

Protein homeostasis > ubiquitin-proteasome system > ubiquitin-fold protein conjugation > URM conjugation > ubiquitin-fold protein (URM1) (1):
CsaV3_6G005910

Identifier: 19.2.2.7
Parent bin: Protein homeostasis > ubiquitin-proteasome system > ubiquitin-fold protein conjugation
Child terms with annotated genes: Protein homeostasis > ubiquitin-proteasome system > ubiquitin-fold protein conjugation > URM conjugation > ubiquitin-fold protein (URM1) (1)
